Thiamine diphosphate biosynthesis in Mangrovibacter plantisponsor

Class: Cofactor biosynthesis. Proteins placed by automatic annotation (unreviewed entries).

Sub-pathway: 4-methyl-5-(2-phosphoethyl)-thiazole from 5-(2-hydroxyethyl)-4-methylthiazole
Step 1 of 1: hydroxyethylthiazole kinase (EC 2.7.1.50). Genes: thiM (DES37_10283, A0A317Q6W1)
  5-(2-hydroxyethyl)-4-methylthiazole + ATP = 4-methyl-5-(2-phosphooxyethyl)-thiazole + ADP + H(+) [RHEA:24212]

Sub-pathway: thiamine phosphate from 4-amino-2-methyl-5-diphosphomethylpyrimidine and 4-methyl-5-(2-phosphoethyl)-thiazole
Step 1 of 1: thiamine phosphate synthase (EC 2.5.1.3). Genes: thiE (DES37_12612, A0A317PMT3)
  4-methyl-5-(2-phosphooxyethyl)-thiazole + 4-amino-2-methyl-5-(diphosphooxymethyl)pyrimidine + H(+) = thiamine phosphate + diphosphate [RHEA:22328]
  2-[(2R,5Z)-2-carboxy-4-methylthiazol-5(2H)-ylidene]ethyl phosphate + 4-amino-2-methyl-5-(diphosphooxymethyl)pyrimidine + 2 H(+) = thiamine phosphate + CO2 + diphosphate [RHEA:47844]
  2-(2-carboxy-4-methylthiazol-5-yl)ethyl phosphate + 4-amino-2-methyl-5-(diphosphooxymethyl)pyrimidine + 2 H(+) = thiamine phosphate + CO2 + diphosphate [RHEA:47848]

Sub-pathway: thiamine diphosphate from thiamine phosphate
Step 1 of 1: thiamine-phosphate kinase (EC 2.7.4.16). Genes: thiL (DES37_105154, A0A317Q5X8)
  thiamine phosphate + ATP = thiamine diphosphate + ADP [RHEA:15913]

Not placed at a step:
Member: tRNA uracil 4-sulfurtransferase (EC 2.8.1.4). Genes: thiI (DES37_105160, A0A317Q3G9)
  [ThiI sulfur-carrier protein]-S-sulfanyl-L-cysteine + a uridine in tRNA + 2 reduced [2Fe-2S]-[ferredoxin] + ATP + H(+) = [ThiI sulfur-carrier protein]-L-cysteine + a 4-thiouridine in tRNA + 2 oxidized [2Fe-2S]-[ferredoxin] + AMP + diphosphate [RHEA:24176]
  [ThiS sulfur-carrier protein]-C-terminal Gly-Gly-AMP + S-sulfanyl-L-cysteinyl-[cysteine desulfurase] + AH2 = [ThiS sulfur-carrier protein]-C-terminal-Gly-aminoethanethioate + L-cysteinyl-[cysteine desulfurase] + A + AMP + 2 H(+) [RHEA:43340]
Member: phosphomethylpyrimidine synthase (EC 4.1.99.17). Genes: thiC (DES37_12611, A0A317PIG3)
  5-amino-1-(5-phospho-beta-D-ribosyl)imidazole + S-adenosyl-L-methionine = 4-amino-2-methyl-5-(phosphooxymethyl)pyrimidine + CO + 5'-deoxyadenosine + formate + L-methionine + 3 H(+) [RHEA:24840]
Member: thiazole synthase (EC 2.8.1.10). Genes: thiG (DES37_12615, A0A317PHH1)
  [ThiS sulfur-carrier protein]-C-terminal-Gly-aminoethanethioate + 2-iminoacetate + 1-deoxy-D-xylulose 5-phosphate = [ThiS sulfur-carrier protein]-C-terminal Gly-Gly + 2-[(2R,5Z)-2-carboxy-4-methylthiazol-5(2H)-ylidene]ethyl phosphate + 2 H2O + H(+) [RHEA:26297]
Member: aminopyrimidine aminohydrolase (EC 3.5.99.2). Genes: DES37_106244 (A0A317PZM5)
  4-amino-5-aminomethyl-2-methylpyrimidine + H2O = 4-amino-5-hydroxymethyl-2-methylpyrimidine + NH4(+) [RHEA:31799]
  thiamine + H2O = 5-(2-hydroxyethyl)-4-methylthiazole + 4-amino-5-hydroxymethyl-2-methylpyrimidine + H(+) [RHEA:17509]
Other members. Genes: DES37_10284 (A0A317Q7Z6)
